# Two-component system - Streptomyces koyangensis
KEGG pathway sky02020
Organism: Streptomyces koyangensis (Prokaryotes > Bacteria > Actinomycetota > Streptomyces)
Derived from the reference map by orthology, which does not show that the pathway is active here.
Class: Environmental Information Processing > Signal transduction

Two-component signal transduction systems enable bacteria to sense, respond, and adapt to changes in their environment or in their intracellular state. Each two-component system consists of a sensor protein-histidine kinase (HK) and a response regulator (RR). In the prototypical two-component pathway, the sensor HK phosphorylates its own conserved His residue in response to a signal(s) in the environment. Subsequently, the phosphoryl group of HK is transferred onto a specific Asp residue on the RR. The activated RR can then effect changes in cellular physiology, often by regulating gene expression. Two-component pathways thus often enable cells to sense and respond to stimuli by inducing changes in transcription.

Interactions and regulation (reference wiring, genes placed by orthology)
Key: -> activation, -| inhibition, => induced expression, =| repressed expression, --- binding, -+- dissociation, ..> indirect effect, -/- lost interaction, ... state change.
Orthophosphate is linked to D0C37_18525 [senX3] (relation type not given)
D0C37_18525 [senX3] -> D0C37_18530 [regX3] (phosphorylation)
D0C37_18530 [regX3] => pstS/D0C37_17505 [pstS]; D0C37_18525 [senX3]
Potassium cation -> D0C37_06520 [kdpD]/D0C37_08385 [kdpD]
D0C37_06520 [kdpD]/D0C37_08385 [kdpD] -> D0C37_06515 [kdpE]/D0C37_08380 [kdpE] (phosphorylation)
D0C37_06515 [kdpE]/D0C37_08380 [kdpE] => kdpA; kdpB

Genes
D0C37_05810: alkaline phosphatase [K01113; EC 3.1.3.1]
[EC:3.1.3.1]
D0C37_25950: alkaline phosphatase [K01113; EC 3.1.3.1]
D0C37_29760: alkaline phosphatase [K01113; EC 3.1.3.1]
D0C37_18525: two-component sensor histidine kinase [K07768; EC 2.7.13.3]
D0C37_18530: DNA-binding response regulator [K07776]
pstS (D0C37_15165): phosphate ABC transporter substrate-binding protein PstS [K02040]
D0C37_17505: phosphate ABC transporter substrate-binding protein [K02040]
whiG (D0C37_07585): RNA polymerase sigma factor WhiG [K02405]
D0C37_06520: sensor histidine kinase KdpD [K07646; EC 2.7.13.3]
D0C37_08385: sensor histidine kinase KdpD [K07646; EC 2.7.13.3]
D0C37_06515: DNA-binding response regulator [K07667]
D0C37_08380: DNA-binding response regulator [K07667]
kdpA (D0C37_08365): potassium-transporting ATPase subunit KdpA [K01546]
kdpB (D0C37_08370): K(+)-transporting ATPase subunit [K01547; EC 7.2.2.6]
D0C37_08375: potassium-transporting ATPase subunit
